Organism: Fragaria vesca
Source: MapMan bin assignment (PLAZA 5.0)

Genes assigned to this bin (2):
- FvH4_7g27260
- FvH4_5g19240

MapMan bin: Protein biosynthesis > ribosome biogenesis > large ribosomal subunit (LSU) > LSU proteome > component RPL15
Identifier: 17.1.2.1.16
Parent bin: Protein biosynthesis > ribosome biogenesis > large ribosomal subunit (LSU) > LSU proteome
